TCA cycle, glyoxylate bypass in Streptantibioticus cattleyicolor NRRL 8057 DSM 46488

Genome GCF_000237305.1 (Actinomycetota); 1 of 2 orthologous groups present.

- AceB, Malate synthase (COG2225; EC 2.3.3.9): SCAT_RS30780 (WP_014145486.1, 539 aa)
Not found in this genome: AceA (COG2224)
